Pathway: Biotin metabolism - Eremothecium cymbalariae
KEGG pathway erc00780
Organism: Eremothecium cymbalariae (Eukaryotes > Fungi > Ascomycetes > Saccharomycetes)
Derived from the reference map by orthology, which does not show that the pathway is active here.
Only part of this genome's gene assignments is listed here.
Class: Metabolism > Metabolism of cofactors and vitamins

Biotin (vitamin H or vitamin B7) is the essential cofactor of biotin-dependent carboxylases, such as pyruvate carboxylase and acetyl-CoA carboxylase. Mammals cannot synthesize biotin, while in bacteria, fungi, and plants it is synthesized from pimelate thioester through different pathways. In E. coli and many organisms, pimelate thioester is derived from malonyl-ACP. The pathway starts with the methylation to malonyl-ACP methyl ester, followed by the fatty acid chain elongation cycle to form pimeloyl-ACP methyl ester, which is then demethylated to form pimeloyl-ACP. Pimeloyl-ACP is converted to biotin through the final four steps in the biotin bicyclic ring assembly, which are conserved among biotin-producing organisms. In B. subtilis, biotin is derived from pimeloyl-ACP formed by oxidative cleavage of long-chain acyl-ACPs. Some bacteria synthesize biotin from pimeloyl-CoA derived from pimelate. Biotin is covalently attached to biotin-dependent carboxylase by biotin protein ligase, also known as holocarboxylase synthase in mammals, to form an active holocarboxylase. After degradation of the biotinylated carboxylase into biocytin, it is further degraded by biotinidase to release free biotin, which is recycled in holocarboxylase synthesis. Biotin is catabolized by beta-oxidation of the valeric acid side chain or oxidation of sulfur in the heterocyclic ring.

Reactions:
* Malonyl-[acp] methyl ester => 3-Ketoglutaryl-[acp] methyl ester. Malonyl-[acp] methyl ester + Malonyl-[acyl-carrier protein] <=> 3-Ketoglutaryl-[acp] methyl ester + CO2 + Acyl-carrier protein (R10115, EC 2.3.1.179). Catalysed by 3-oxoacyl-[acyl-carrier-protein] synthase II: Ecym_4333.
* 3-Ketoglutaryl-[acp] methyl ester => 3-Hydroxyglutaryl-[acp] methyl ester. 3-Ketoglutaryl-[acp] methyl ester + NADPH + H+ <=> 3-Hydroxyglutaryl-[acp] methyl ester + NADP+ (R10116, EC 1.1.1.100). Catalysed by 3-oxoacyl-[acyl-carrier protein] reductase: Ecym_4561.
* Glutaryl-[acp] methyl ester => 3-Ketopimeloyl-[acp] methyl ester. Glutaryl-[acp] methyl ester + Malonyl-[acyl-carrier protein] <=> 3-Ketopimeloyl-[acp] methyl ester + CO2 + Acyl-carrier protein (R10119, EC 2.3.1.179). Catalysed by 3-oxoacyl-[acyl-carrier-protein] synthase II: Ecym_4333.
* 3-Ketopimeloyl-[acp] methyl ester => 3-Hydroxypimeloyl-[acp] methyl ester. 3-Ketopimeloyl-[acp] methyl ester + NADPH + H+ <=> 3-Hydroxypimeloyl-[acp] methyl ester + NADP+ (R10120, EC 1.1.1.100). Catalysed by 3-oxoacyl-[acyl-carrier protein] reductase: Ecym_4561.
* Biotin => Biotinyl-5'-AMP. ATP + Biotin <=> Diphosphate + Biotinyl-5'-AMP (R01074, EC 6.3.4.10, 6.3.4.11, 6.3.4.15, 6.3.4.9). Catalysed by biotin---protein ligase: Ecym_8066.
* Biotinyl-5'-AMP => Holo-[carboxylase]. Biotinyl-5'-AMP + Apo-[carboxylase] <=> AMP + Holo-[carboxylase] (R05145, EC 6.3.4.10, 6.3.4.11, 6.3.4.15, 6.3.4.9). Catalysed by biotin---protein ligase: Ecym_8066.
